Peroxisome - Eubacterium eligens
KEGG pathway eel04146
Organism: Eubacterium eligens (Prokaryotes > Bacteria > Clostridia > Lachnospira)
The steps and any description are KEGG's general ones. This genome's genes are matched to them by orthology.
Class: Cellular Processes > Transport and catabolism

Peroxisomes are essential organelles that play a key role in redox signalling and lipid homeostasis. They contribute to many crucial metabolic processes such as fatty acid oxidation, biosynthesis of ether lipids and free radical detoxification. The biogenesis of peroxisomes starts with the early peroxins PEX3, PEX16 and PEX19 and proceeds via several steps. The import of membrane proteins into peroxisomes needs PEX19 for recognition, targeting and insertion via docking at PEX3. Matrix proteins in the cytosol are recognized by peroxisomal targeting signals (PTS) and transported to the docking complex at the peroxisomal membrane. Peroxisomes' deficiencies lead to severe and often fatal inherited peroxisomal disorders (PD). PDs are usually classified in two groups. The first group is disorders of peroxisome biogenesis which include Zellweger syndrome, and the second group is single peroxisomal enzyme deficiencies.

Genes:
- EUBELI_20330: long-chain fatty-acid-CoA ligase [K01897; EC 6.2.1.3]
- EUBELI_01991: NADH pyrophosphatase [K03426; EC 3.6.1.22]
- EUBELI_01275: isocitrate dehydrogenase [K00031; EC 1.1.1.42]
